Path2Models BMID000000141541: genome-scale metabolic model of Drosophila willistoni
Generated automatically from KEGG and MetaCyc with the SuBliMinaL Toolbox for the Path2Models project (PMID 24180668). The file also holds 1213 placeholder transport steps without genes, one for each metabolite, which are not listed.

The model has 1200 reactions, 2368 metabolites and 916 genes. Metabolites by compartment: intracellular 1168, extracellular 1167, biomass 33.
The model assigns no subsystems; reactions are grouped by the KEGG pathway of their KEGG reaction, so a group may be only a fragment of its pathway. Arrows are two-way because the pipeline did not curate directions.

Subsystems (reactions, genes):
- Purine metabolism: 92, 123
- Pyrimidine metabolism: 73, 83
- Fatty acid biosynthesis: 46, 21
- Arginine and proline metabolism: 42, 44
- Glycolysis / Gluconeogenesis: 39, 55
- Amino sugar and nucleotide sugar metabolism: 38, 47
- Glycerophospholipid metabolism: 38, 52
- Glycine, serine and threonine metabolism: 36, 29
- Pyruvate metabolism: 34, 54
- Valine, leucine and isoleucine degradation: 34, 31
- Fatty acid degradation: 33, 31
- Fatty acid elongation: 31, 25
- N-Glycan biosynthesis: 31, 33
- Alanine, aspartate and glutamate metabolism: 28, 28
- Cysteine and methionine metabolism: 27, 22
- Citrate cycle (TCA cycle): 26, 40
- Inositol phosphate metabolism: 25, 31
- One carbon pool by folate: 25, 13
- Sphingolipid metabolism: 25, 26
- Galactose metabolism: 24, 30
- Metabolism of xenobiotics by cytochrome P450: 24, 50
- Carbon fixation pathways in prokaryotes: 23, 57
- Folate biosynthesis: 23, 24
- Tryptophan metabolism: 22, 18
- Tyrosine metabolism: 22, 15
- Aminoacyl-tRNA biosynthesis: 22, 37
- Starch and sucrose metabolism: 21, 57
- Glutathione metabolism: 21, 54
- Ubiquinone and other terpenoid-quinone biosynthesis: 20, 11
- Methane metabolism: 19, 36
- Pentose phosphate pathway: 19, 20
- Fructose and mannose metabolism: 19, 27
- Glyoxylate and dicarboxylate metabolism: 19, 31
- Lysine degradation: 19, 37
- Porphyrin and chlorophyll metabolism: 19, 39
- Carbon fixation in photosynthetic organisms: 18, 27
- Reactions with no subsystem: 18, 37
- Propanoate metabolism: 17, 17
- Various types of N-glycan biosynthesis: 17, 21
- Biosynthesis of unsaturated fatty acids: 16, 23
- beta-Alanine metabolism: 16, 17
- Insect hormone biosynthesis: 16, 13
- Terpenoid backbone biosynthesis: 15, 18
- Pantothenate and CoA biosynthesis: 15, 11
- Butanoate metabolism: 14, 31
- Glycerolipid metabolism: 14, 33
- Pentose and glucuronate interconversions: 13, 38
- Glycosaminoglycan degradation: 13, 12
- Drug metabolism - other enzymes: 13, 40
- Ether lipid metabolism: 12, 21
- Vitamin B6 metabolism: 12, 5
- Nicotinate and nicotinamide metabolism: 11, 13
- Phenylalanine metabolism: 10, 11
- Glycosylphosphatidylinositol(GPI)-anchor biosynthesis: 10, 16
- Drug metabolism - cytochrome P450: 10, 50
- Other types of O-glycan biosynthesis: 9, 10
- Glycosaminoglycan biosynthesis - heparan sulfate / heparin: 9, 7
- Phenylalanine, tyrosine and tryptophan biosynthesis: 8, 4
- Primary bile acid biosynthesis: 8, 4
- Taurine and hypotaurine metabolism: 7, 13
- Valine, leucine and isoleucine biosynthesis: 7, 2
- Selenocompound metabolism: 7, 7
- Glycosaminoglycan biosynthesis - chondroitin sulfate / dermatan sulfate: 7, 7
- Retinol metabolism: 7, 27
- Steroid hormone biosynthesis: 7, 2
- Isoquinoline alkaloid biosynthesis: 6, 6
- Sulfur metabolism: 6, 4
- Caffeine metabolism: 6, 5
- Lysine biosynthesis: 6, 7
- Arachidonic acid metabolism: 6, 13
- Thiamine metabolism: 6, 3
- Ascorbate and aldarate metabolism: 5, 27
- Nitrogen metabolism: 5, 6
- Cyanoamino acid metabolism: 5, 7
- Histidine metabolism: 5, 8
- alpha-Linolenic acid metabolism: 5, 11
- Biotin metabolism: 5, 3
- Lipoic acid metabolism: 5, 3
- Chloroalkane and chloroalkene degradation: 5, 4
- Synthesis and degradation of ketone bodies: 4, 5
- D-Glutamine and D-glutamate metabolism: 4, 6
- Glycosphingolipid biosynthesis - globo series: 4, 5
- Glycosphingolipid biosynthesis - ganglio series: 4, 4
- Riboflavin metabolism: 4, 6
- Glucosinolate biosynthesis: 3, 1
- Styrene degradation: 3, 3
- D-Arginine and D-ornithine metabolism: 3, 1
- Glycosphingolipid biosynthesis - lacto and neolacto series: 3, 2
- Phenylpropanoid biosynthesis: 3, 2
- Benzoate degradation: 2, 4
- Steroid biosynthesis: 2, 2
- Betalain biosynthesis: 2, 2
- Tropane, piperidine and pyridine alkaloid biosynthesis: 2, 3
- Mucin type O-Glycan biosynthesis: 2, 13
- Streptomycin biosynthesis: 2, 6
- Phosphonate and phosphinate metabolism: 2, 3
- Aminobenzoate degradation: 1, 2
- Novobiocin biosynthesis: 1, 3
- Indole alkaloid biosynthesis: 1, 1
- Tetracycline biosynthesis: 1, 1
- Aflatoxin biosynthesis: 1, 1
- Linoleic acid metabolism: 1, 5
- Zeatin biosynthesis: 1, 1
- Caprolactam degradation: 1, 2

Biomass reaction BIOMASS_REACTION: glycine + L-tyrosine zwitterion + L-aspartate(1-) + L-lysinium(1+) + L-threonine zwitterion + L-isoleucine zwitterion + L-leucine zwitterion + L-valine zwitterion + L-argininium(1+) + L-asparagine zwitterion + glutamate(1-) + L-glutamine zwitterion + L-proline + L-histidine zwitterion + L-alanine zwitterion + L-serine + L-cysteine zwitterion + L-methionine zwitterion + L-phenylalanine + L-tryptophan zwitterion + AMP + GMP(3-) + CMP + UMP(2-) + dAMP + dGMP(2-) + dCMP(2-) + dTMP + glycogen + ATP => ADP + phosphate + biomass